Pathway: Pertussis - Loxodonta africana (African savanna elephant)
KEGG pathway lav05133
Organism: Loxodonta africana (African savanna elephant) (Eukaryotes > Animals > Mammals > Proboscidea)
The steps and any description are KEGG's general ones. This genome's genes are matched to them by orthology.
Class: Human Diseases > Infectious disease: bacterial

Interactions and regulation (reference wiring, genes placed by orthology)
ATP is linked to RHOA (relation type not given).
RHOA indirectly activates CFL1/CFL2.
Potassium cation is linked to the complex of NLRP3 + PYCARD (relation type not given).
The complex of NLRP3 + PYCARD activates IL1B.
3',5'-Cyclic AMP is linked to MAPK13/MAPK12/MAPK14 and MAPK3/MAPK1 (relation type not given).
MAPK13/MAPK12/MAPK14 activates FOS/JUN by phosphorylation.
MAPK3/MAPK1 activates FOS/JUN by phosphorylation.
SERPING1 inhibits the complex of C1R + C1S + C1QA/C1QB/C1QC.
The complex of C1R + C1S + C1QA/C1QB/C1QC activates the complex of C4A + C2.
The complex of C4A + C2 indirectly activates C3 and C5.
C4BPA/C4BPB inhibits C4A.
IRF1 induces expression of IL12A/IL12B.
IRF8 induces expression of IL12A/IL12B.
TLR4 activates the complex of MYD88 + TIRAP and TICAM2.
TLR4 indirectly activates MAPK3/MAPK1 and GNAI1/GNAI3/GNAI2 by phosphorylation.
TICAM2 activates TICAM1.
TICAM1 indirectly activates IRF3.
GNAI1/GNAI3/GNAI2 indirectly activates MAPK13/MAPK12/MAPK14, MAPK9/MAPK10/MAPK8 and MAPK3/MAPK1 by phosphorylation.
MAPK9/MAPK10/MAPK8 activates FOS/JUN by phosphorylation.
MYD88 activates the complex of IRAK1 + IRAK4.
The complex of IRAK1 + IRAK4 activates TRAF6.
TRAF6 indirectly activates MAPK13/MAPK12/MAPK14 and MAPK9/MAPK10/MAPK8 by phosphorylation.
TRAF6 indirectly activates NFKB1/RELA.
NOD1 indirectly activates IL1A/IL1B.
IL1A/IL1B indirectly activates NOS2.

Genes
C1R (100658090): complement C1r subcomponent [K01330; EC 3.4.21.41]
C1S (100676140): LOW QUALITY PROTEIN: complement C1s subcomponent [K01331; EC 3.4.21.42]
C2 (100668309): complement C2 [K01332; EC 3.4.21.43]
CALM3 (100657612): calmodulin [K02183]
100658208: calmodulin [K02183]
CALML3 (100658962): calmodulin-like protein 3 [K02183]
CALM1 (100663507): calmodulin-1 [K02183]
CALM2 (100664679): calmodulin-2 [K02183]
CALML4 (100669885): calmodulin-like protein 4 isoform X1 [K02183]
CASP3 (100672256): caspase-3 isoform X2 [K02187; EC 3.4.22.56]
NFKB1 (100662194): nuclear factor NF-kappa-B p105 subunit isoform X1 [K02580]
TNF (100677125): tumor necrosis factor isoform X2 [K03156]
TRAF6 (100671471): TNF receptor-associated factor 6 [K03175; EC 2.3.2.27]
C1QA (100664959): complement C1q subcomponent subunit A isoform X1 [K03986]
C1QB (100663347): complement C1q subcomponent subunit B [K03987]
C1QC (100663063): complement C1q subcomponent subunit C [K03988]
C4A (100667171): complement C4-A [K03989]
C3 (100657489): complement C3 [K03990]
C5 (100676780): LOW QUALITY PROTEIN: complement C5 [K03994]
SERPING1 (100677791): plasma protease C1 inhibitor [K04001]
C4BPA (100660771): complement component 4 binding protein alpha [K04002]
C4BPB (100660479): complement component 4 binding protein beta [K04003]
MAPK3 (100658240): mitogen-activated protein kinase 3 [K04371; EC 2.7.11.24]
MAPK1 (100665157): mitogen-activated protein kinase 1 [K04371; EC 2.7.11.24]
FOS (100674799): LOW QUALITY PROTEIN: proto-oncogene c-Fos [K04379]
IL1A (100675032): interleukin-1 alpha [K04383]
100653605: LOW QUALITY PROTEIN: monocyte differentiation antigen CD14-like [K04391]
100653890: monocyte differentiation antigen CD14-like [K04391]
CASP7 (100670890): caspase-7 isoform X3 [K04397; EC 3.4.22.60]
MAPK9 (100654943): mitogen-activated protein kinase 9 isoform X1 [K04440; EC 2.7.11.24]
MAPK10 (100673395): mitogen-activated protein kinase 10 isoform X1 [K04440; EC 2.7.11.24]
MAPK8 (100674229): mitogen-activated protein kinase 8 isoform X1 [K04440; EC 2.7.11.24]
MAPK13 (100656926): mitogen-activated protein kinase 13 [K04441; EC 2.7.11.24]
MAPK12 (100661039): mitogen-activated protein kinase 12 isoform X1 [K04441; EC 2.7.11.24]
MAPK14 (100673331): mitogen-activated protein kinase 14 isoform X1 [K04441; EC 2.7.11.24]
JUN (100670432): transcription factor AP-1 [K04448]
RHOA (100677447): transforming protein RhoA [K04513]
IL1B (100674746): interleukin-1 beta [K04519]
GNAI1 (100666344): guanine nucleotide-binding protein G(i) subunit alpha-1 [K04630]
GNAI3 (100667957): LOW QUALITY PROTEIN: guanine nucleotide-binding protein G(k) subunit alpha [K04630]
GNAI2 (100670234): guanine nucleotide-binding protein G(i) subunit alpha-2 [K04630]
MYD88 (100659447): myeloid differentiation primary response protein MyD88 [K04729]
IRAK1 (100676181): LOW QUALITY PROTEIN: interleukin-1 receptor-associated kinase 1 [K04730; EC 2.7.11.1]
IRAK4 (100653528): interleukin-1 receptor-associated kinase 4 [K04733; EC 2.7.11.1]
RELA (100654730): transcription factor p65 isoform X2 [K04735]
LY96 (100654401): lymphocyte antigen 96 isoform X1 [K05400]
TIRAP (100660317): toll/interleukin-1 receptor domain-containing adapter protein isoform X1 [K05403]
IL6 (100660846): interleukin-6 [K05405]
IL12A (100665137): interleukin-12 subunit alpha [K05406]
TICAM2 (100662155): TIR domain-containing adapter molecule 2 [K05409]
IRF3 (100667571): interferon regulatory factor 3 [K05411]
IL12B (100657211): interleukin-12 subunit beta [K05425]
IL23A (100656085): interleukin-23 subunit alpha [K05426]
IL10 (100665398): interleukin-10 isoform X2 [K05443]
100663814: C-X-C motif chemokine 5/6 [K05506]
ITGB1 (100664978): integrin beta-1 isoform X1 [K05719]
CFL1 (100653593): cofilin-1 isoform X1 [K05765]
CFL2 (100663505): cofilin-2 [K05765]
TICAM1 (100654083): TIR domain-containing adapter molecule 1 [K05842]
ITGAM (100662231): integrin alpha-M-like [K06461]
100662792: integrin alpha-M-like isoform X1 [K06461]
ITGB2 (100665256): integrin beta-2 isoform X1 [K06464]
ITGA5 (100676951): integrin alpha-5 [K06484]
NOD1 (100664068): nucleotide-binding oligomerization domain-containing protein 1 isoform X1 [K08727]
IRF1 (100663850): interferon regulatory factor 1 [K09444]
CXCL8 (100664099): interleukin-8 [K10030]
100673610: pulmonary surfactant-associated protein A-like [K10067]
IRF8 (100655294): interferon regulatory factor 8 [K10155]
TLR4 (100654493): toll-like receptor 4 [K10160]
PYCARD (100664299): apoptosis-associated speck-like protein containing a CARD [K12799]
NLRP3 (100669613): NACHT, LRR and PYD domains-containing protein 3 isoform X1 [K12800]
NOS2 (100676634): LOW QUALITY PROTEIN: nitric oxide synthase, inducible [K13241; EC 1.14.13.39]
